tRNA modification in Pulveribacter suum SC2-7

Genome GCF_003013695.1 (Betaproteobacteria); 34 of 67 orthologous groups present.

- DusA, tRNA-dihydrouridine synthase (COG0042; EC 1.3.1.91): C7H73_RS04500 (WP_264371575.1, 331 aa), C7H73_RS06285 (WP_106845873.1, 341 aa), C7H73_RS09455 (WP_106846410.1, 321 aa)
  (1) 5,6-dihydrouridine(20) in tRNA + NADP(+) = uridine(20) in tRNA + NADPH + H(+). (2) 5,6-dihydrouridine(20) in tRNA + NAD(+) = uridine(20) in tRNA + NADH + H(+)
- MiaA, tRNA A37 N6-isopentenylltransferase MiaA (COG0324; EC 2.5.1.75): C7H73_RS12580 (WP_106846964.1, 326 aa)
  adenosine(37) in tRNA + dimethylallyl diphosphate = N(6)-dimethylallyladenosine(37) in tRNA + diphosphate
- MiaB, tRNA A37 methylthiotransferase MiaB (COG0621; EC 2.8.4.3): C7H73_RS04435 (WP_106845534.1, 450 aa), C7H73_RS07615 (WP_193483946.1, 471 aa)
  N(6)-dimethylallyladenosine(37) in tRNA + (sulfur carrier)-SH + AH2 + 2 S-adenosyl-L-methionine = 2-methylsulfanyl-N(6)-dimethylallyladenosine(37) in tRNA + (sulfur carrier)-H + 5'-deoxyadenosine + L-methionine + A + S-adenosyl-L-homocysteine + 2 H(+)
- TsaB, tRNA A37 threonylcarbamoyladenosine modification protein TsaB (COG1214): C7H73_RS03025 (WP_106845308.1, 237 aa)
- TsaC, tRNA A37 threonylcarbamoyladenosine synthetase subunit TsaC/SUA5/YrdC (COG0009; EC 2.7.7.87): C7H73_RS03050 (WP_106845313.1, 333 aa), C7H73_RS05225 (WP_106845676.1, 211 aa)
  L-threonine + hydrogencarbonate + ATP = L-threonylcarbamoyladenylate + diphosphate + H2O
- TsaD, tRNA A37 threonylcarbamoyltransferase TsaD (COG0533; EC 2.3.1.234): C7H73_RS07045 (WP_106845995.1, 351 aa)
  L-threonylcarbamoyladenylate + adenosine(37) in tRNA = N(6)-L-threonylcarbamoyladenosine(37) in tRNA + AMP + H(+)
- TsaE, tRNA A37 threonylcarbamoyladenosine biosynthesis protein TsaE (COG0802): C7H73_RS13275 (WP_106847085.1, 181 aa)
- TcdA, tRNA A37 threonylcarbamoyladenosine dehydratase (COG1179): C7H73_RS08365 (WP_106846217.1, 267 aa)
- TrmB, tRNA G46 N7-methylase TrmB (COG0220; EC 2.1.1.33): C7H73_RS08920 (WP_227001451.1, 249 aa)
  guanosine(46) in tRNA + S-adenosyl-L-methionine = N(7)-methylguanosine(46) in tRNA + S-adenosyl-L-homocysteine
- TrmD, tRNA G37 N-methylase TrmD (COG0336; EC 2.1.1.228): C7H73_RS05505 (WP_106845728.1, 252 aa)
  guanosine(37) in tRNA + S-adenosyl-L-methionine = N(1)-methylguanosine(37) in tRNA + S-adenosyl-L-homocysteine + H(+)
- MnmA, tRNA U34 2-thiouridine synthase MnmA/TrmU, contains the PP-loop ATPase domain (COG0482; EC 2.8.1.13): C7H73_RS00950 (WP_106844937.1, 374 aa)
  S-sulfanyl-L-cysteinyl-[protein] + uridine(34) in tRNA + AH2 + ATP = 2-thiouridine(34) in tRNA + L-cysteinyl-[protein] + A + AMP + diphosphate + H(+)
- MnmE, tRNA U34 5-carboxymethylaminomethyl modifying GTPase MnmE/TrmE (COG0486): C7H73_RS00655 (WP_106844881.1, 467 aa)
- MnmG, tRNA U34 5-carboxymethylaminomethyl modifying enzyme MnmG/GidA (COG0445): C7H73_RS01890 (WP_106845110.1, 654 aa)
- PcnB, tRNA nucleotidyltransferase/poly(A) polymerase (COG0617; EC 2.7.7.72): C7H73_RS03545 (WP_106847515.1, 421 aa), C7H73_RS06465 (WP_106845905.1, 541 aa)
  a tRNA precursor + 2 CTP + ATP = a tRNA with a 3' CCA end + 3 diphosphate
- QueA, S-adenosylmethionine:tRNA-ribosyltransferase-isomerase (queuine synthetase) (COG0809; EC 2.4.99.17): C7H73_RS00605 (WP_106844872.1, 367 aa)
  7-aminomethyl-7-carbaguanosine(34) in tRNA + S-adenosyl-L-methionine = epoxyqueuosine(34) in tRNA + adenine + L-methionine + 2 H(+)
- QueC, 7-cyano-7-deazaguanine synthase (queuosine biosynthesis) (COG0603; EC 6.3.4.20): C7H73_RS07445 (WP_106846066.1, 230 aa)
  7-carboxy-7-carbaguanine + NH4(+) + 2 ATP = 7-cyano-7-carbaguanine + 2 AMP + 2 diphosphate + 2 H(+)
- QueFC, NADPH-dependent 7-cyano-7-deazaguanine reductase QueF, C-terminal domain (COG0780; EC 1.7.1.13): C7H73_RS12825 (WP_106847005.1, 282 aa)
  7-aminomethyl-7-carbaguanine + 2 NADP(+) = 7-cyano-7-carbaguanine + 2 NADPH + 3 H(+)
- QueG, Epoxyqueuosine reductase QueG (queuosine biosynthesis) (COG1600; EC 1.17.99.6): C7H73_RS13270 (WP_106847681.1, 350 aa)
  epoxyqueuosine(34) in tRNA + AH2 = queuosine(34) in tRNA + A + H2O
- SelU, tRNA 2-selenouridine synthase SelU, contains rhodanese domain (COG2603; EC 2.5.1.-): C7H73_RS12930 (WP_106847022.1, 349 aa)
- SpoU, tRNA G18 (ribose-2'-O)-methylase SpoU (COG0566; EC 2.1.1.34): C7H73_RS09885 (WP_106846487.1, 262 aa), C7H73_RS10380 (WP_106846578.1, 249 aa)
  guanosine(18) in tRNA + S-adenosyl-L-methionine = 2'-O-methylguanosine(18) in tRNA + S-adenosyl-L-homocysteine + H(+)
- TadA, tRNA(Arg) A34 adenosine deaminase TadA (COG0590; EC 3.5.4.33): C7H73_RS10440 (WP_106846589.1, 396 aa)
  adenosine(34) in tRNA + H2O + H(+) = inosine(34) in tRNA + NH4(+)
- RluF, tRNA(Tyr)-35 pseudouridylate synthase RluF (COG1187): C7H73_RS00140 (WP_106844788.1, 323 aa), C7H73_RS04110 (WP_106845483.1, 258 aa), C7H73_RS06580 (WP_106845926.1, 395 aa), C7H73_RS06700 (WP_106845941.1, 246 aa), C7H73_RS10785 (WP_106847631.1, 202 aa)
- Tgt, Queuine/archaeosine tRNA-ribosyltransferase (COG0343; EC 2.4.2.29): C7H73_RS03395 (WP_106845364.1, 390 aa)
  7-aminomethyl-7-carbaguanine + guanosine(34) in tRNA = 7-aminomethyl-7-carbaguanosine(34) in tRNA + guanine
- TilS, tRNA(Ile)-lysidine synthase TilS/MesJ or tRNA-C32 2-thiocytidine synthase TtcA (COG0037; EC 6.3.4.19;EC 2.8.1.-): C7H73_RS03485 (WP_106845379.1, 318 aa), C7H73_RS10695 (WP_106846633.1, 323 aa)
  cytidine(34) in tRNA(Ile2) + L-lysine + ATP = lysidine(34) in tRNA(Ile2) + AMP + diphosphate + H(+)
- Trm4, tRNA-C34 or C48 C5-methylase Trm4/Trm9 (COG0144; EC:2.1.1.229;EC 2.1.1.-): C7H73_RS05370 (WP_106845703.1, 440 aa)
  5-(carboxymethyl)uridine(34) in tRNA + S-adenosyl-L-methionine = 5-(2-methoxy-2-oxoethyl)uridine(34) in tRNA + S-adenosyl-L-homocysteine
- Trm7, tRNA-C32/G34 (ribose-2'-O)-methylase Trm7 (COG0293; EC 2.1.1.205): C7H73_RS09670 (WP_106846450.1, 220 aa)
  cytidine(32)/guanosine(34) in tRNA + 2 S-adenosyl-L-methionine = 2'-O-methylcytidine(32)/2'-O-methylguanosine(34) in tRNA + 2 S-adenosyl-L-homocysteine + 2 H(+)
- TrmA, tRNA/tmRNA/rRNA uracil-C5-methylase, TrmA/RlmC/RlmD family (COG2265; EC 2.1.1.35;EC 2.1.1.189;EC 2.1.1.190): C7H73_RS07820 (WP_106846124.1, 264 aa), C7H73_RS11085 (WP_106846703.1, 487 aa)
  uridine(54) in tRNA + S-adenosyl-L-methionine = 5-methyluridine(54) in tRNA + S-adenosyl-L-homocysteine + H(+); uridine(747) in 23S rRNA + S-adenosyl-L-methionine = 5-methyluridine(747) in 23S rRNA + S-adenosyl-L-homocysteine + H(+); uridine(1939) in 23S rRNA + S-adenosyl-L-methionine = 5-methyluridine(1939) in 23S rRNA + S-adenosyl-L-homocysteine + H(+)
- TrmJ, tRNA-C32,U32 (ribose-2'-O)-methylase TrmJ or a related methyltransferase (COG0565; EC 2.1.1.200): C7H73_RS11975 (WP_106846855.1, 261 aa)
  (1) cytidine(32) in tRNA + S-adenosyl-L-methionine = 2'-O-methylcytidine(32) in tRNA + S-adenosyl-L-homocysteine + H(+). (2) uridine(32) in tRNA + S-adenosyl-L-methionine = 2'-O-methyluridine(32) in tRNA + S-adenosyl-L-homocysteine + H(+)
- CmoM, tRNA-U34 5-carboxymethoxyuridine methylase CmoM (COG2227; EC:2.1.1.-): C7H73_RS05990 (WP_106845818.1, 220 aa), C7H73_RS06000 (WP_106845819.1, 229 aa), C7H73_RS09985 (WP_106846505.1, 237 aa), C7H73_RS10665 (WP_106847630.1, 201 aa), C7H73_RS13135 (WP_106847060.1, 185 aa), C7H73_RS14985 (WP_106847389.1, 1253 aa), C7H73_RS15010 (WP_106847393.1, 287 aa)
- TapT, tRNA-U47 aminocarboxypropyltransferase TapT (COG1187; EC:2.5.1.25): C7H73_RS00140 (WP_106844788.1, 323 aa), C7H73_RS04110 (WP_106845483.1, 258 aa), C7H73_RS06580 (WP_106845926.1, 395 aa), C7H73_RS06700 (WP_106845941.1, 246 aa), C7H73_RS10785 (WP_106847631.1, 202 aa)
  a uridine in tRNA + S-adenosyl-L-methionine = a 3-[(3S)-3-amino-3-carboxypropyl]uridine in tRNA + S-methyl-5'-thioadenosine + H(+)
- TrmL, tRNA(Leu) C34 or U34 (ribose-2'-O)-methylase TrmL, contains SPOUT domain (COG0219; EC 2.1.1.207): C7H73_RS04735 (WP_106845585.1, 166 aa)
  (1) cytidine(34) in tRNA + S-adenosyl-L-methionine = 2'-O-methylcytidine(34) in tRNA + S-adenosyl-L-homocysteine + H(+). (2) 5-carboxymethylaminomethyluridine(34) in tRNA(Leu) + S-adenosyl-L-methionine = 5-carboxymethylaminomethyl-2'-O-methyluridine(34) in tRNA(Leu) + S-adenosyl-L-homocysteine + H(+)
- Trm14, tRNA-G6 N2-methylase Trm14 (COG0116; EC 2.1.1.256): C7H73_RS01465 (WP_106845031.1, 423 aa)
  guanosine(6) in tRNA + S-adenosyl-L-methionine = N(2)-methylguanosine(6) in tRNA + S-adenosyl-L-homocysteine + H(+)
- TruA, tRNA-U38,U39,U40 pseudouridine synthase TruA (COG0101; EC 5.4.99.12): C7H73_RS06050 (WP_106845828.1, 274 aa)
  uridine(38/39/40) in tRNA = pseudouridine(38/39/40) in tRNA
- TruB, tRNA-U55 pseudouridine synthase TruB (COG0130; EC 5.4.99.25): C7H73_RS11635 (WP_106846792.1, 328 aa)
  uridine(55) in tRNA = pseudouridine(55) in tRNA
Not found in this genome: MiaE (COG4445), Bud32 (COG3642), Pcc1 (COG2892), Trm11 (COG1041), MnmC (COG4121), QueD (COG0720), QueE (COG0602), CCA1 (COG1746), Cgi121 (COG1617), Gcd14 (COG2519), Pus10 (COG1258), SEN2 (COG1676), Tan1 (COG1818), Thg1 (COG4021), TiaS (COG1571), TmcA (COG1444), TmcAL (COG1323), Trl1 (COG5324), Trm5 (COG2520), TrmFO (COG1206), Dcm (COG0270), CmoB (COG0500), TrmK (COG2384), TrmN6 (COG4123), TrmO (COG1720), TrmR (COG4122), TrmY (COG1901), Trm1 (COG1867), Trm10 (COG2419), TruD (COG0585), Tyw1 (COG0731), Tyw3 (COG1590),  (COG2117)
